Organism: Xenorhabdus bovienii str. kraussei Quebec. Proteins placed by automatic annotation (unreviewed entries).

Member: UDP-glucose 4-epimerase (EC 5.1.3.2). Genes: galE (XBKQ1_1990010, A0A077P476)
  UDP-alpha-D-glucose = UDP-alpha-D-galactose [RHEA:22168]

Pathway: galactose metabolism (carbohydrate metabolism) in Xenorhabdus bovienii str. kraussei Quebec.
